Pyridoxine 5'-phosphate biosynthesis in Halovulum dunhuangense

Class: Cofactor biosynthesis. Proteins placed by automatic annotation (unreviewed entries).

Sub-pathway: pyridoxine 5'-phosphate from D-erythrose 4-phosphate
Step 4 of 5: 4-hydroxythreonine-4-phosphate dehydrogenase (EC 1.1.1.262). Genes: pdxA (HMH01_10205, A0A849L3C1)
  4-(phosphooxy)-L-threonine + NAD(+) = 3-amino-2-oxopropyl phosphate + CO2 + NADH [RHEA:32275]
Step 5 of 5: pyridoxine 5'-phosphate synthase (EC 2.6.99.2). Genes: pdxJ (HMH01_14035, A0A849L598)
  3-amino-2-oxopropyl phosphate + 1-deoxy-D-xylulose 5-phosphate = pyridoxine 5'-phosphate + phosphate + 2 H2O + H(+) [RHEA:15265]
